Organism: Erwinia psidii. Proteins placed by automatic annotation (unreviewed entries).

Sub-pathway: L-tryptophan from chorismate
Step 1 of 5: anthranilate synthase (EC 4.1.3.27). Genes: EB241_08110 (A0A3N6RZL5)
  chorismate + L-glutamine = anthranilate + pyruvate + L-glutamate + H(+) [RHEA:21732]
Step 2 of 5: anthranilate phosphoribosyltransferase (EC 2.4.2.18). Genes: trpD (EB241_08100, A0A3N6TTP7)
  N-(5-phospho-beta-D-ribosyl)anthranilate + diphosphate = 5-phospho-alpha-D-ribose 1-diphosphate + anthranilate [RHEA:11768]
Step 4 of 5: indole-3-glycerol-phosphate synthase (EC 4.1.1.48); phosphoribosylanthranilate isomerase (EC 5.3.1.24). Genes: trpF (EB241_08095, A0A3N6SIP5)
  1-(2-carboxyphenylamino)-1-deoxy-D-ribulose 5-phosphate + H(+) = (1S,2R)-1-C-(indol-3-yl)glycerol 3-phosphate + CO2 + H2O [RHEA:23476]
  N-(5-phospho-beta-D-ribosyl)anthranilate = 1-(2-carboxyphenylamino)-1-deoxy-D-ribulose 5-phosphate [RHEA:21540]
Step 5 of 5: tryptophan synthase (EC 4.2.1.20). Genes: trpB (EB241_08090, A0A3N6SBD1), trpA (EB241_08085, A0A3N6URM4)
  (1S,2R)-1-C-(indol-3-yl)glycerol 3-phosphate + L-serine = D-glyceraldehyde 3-phosphate + L-tryptophan + H2O [RHEA:10532]

Pathway: L-tryptophan biosynthesis (amino-acid biosynthesis) in Erwinia psidii.
